Organism: Neoundibacterium piscinae. Proteins placed by automatic annotation (unreviewed entries).

Sub-pathway: phenylpyruvate from prephenate
Step 1 of 1: prephenate dehydratase (EC 4.2.1.51); chorismate mutase (EC 5.4.99.5). Genes: pheA (EJG51_016385, A0A6M4A8P8)
  prephenate + H(+) = 3-phenylpyruvate + CO2 + H2O [RHEA:21648]
  chorismate = prephenate [RHEA:13897]

Pathway: L-phenylalanine biosynthesis (amino-acid biosynthesis) in Neoundibacterium piscinae.
